Gut microbiome atlas model msp_1867: Reactions with no subsystem (part 2 of 2)
Organism: unclassified Anaeroplasmataceae (metagenomic species pangenome msp_1867)
374 reactions.

188. cysteine synthase (Thiosulfate) (rxn05733), EC 4.2.99.8, 2.5.1.47, 2.5.1.49
   H2S2O3 + O-Acetyl-L-serine + trdrd -> Acetate + Sulfite + L-Cysteine + trdox  (cytosol)

189. Chloride:hydrogen-peroxide oxidoreductase (rxn05762), EC 1.11.1.10
   H2O2 + 2 Cl- + 2 RH <-> 2 H2O + 2 RCl  (cytosol)

190. chloride:hydrogen-peroxide oxidoreductase (rxn13963), EC 1.11.1.10
   H2O2 + Cl- + RH <-> 2 H2O + RCl  (cytosol)

191. Secondary_alcohol:NAD+ oxidoreductase (rxn05872), EC 1.1.1.1
   NADH + H+ + Ketone -> NAD + Secondary alcohol  (cytosol)

192. Orthophosphoric-monoester phosphohydrolase (alkaline optimum) (rxn05874), EC 3.1.3.1, 3.1.3.2
   H2O + Phosphate monoester -> Phosphate + Alcohol + H+  (cytosol)

193. Dethiobiotin:sulfur sulfurtransferase (rxn05927), EC 2.8.1.6
   2 S-Adenosyl-L-methionine + S + Dethiobiotin -> 2 L-Methionine + BIOT + 2 5'-Deoxyadenosine  (cytosol)

194. Formate acetyltransferase-glycine (rxn06768), EC 1.97.1.4
   S-Adenosyl-L-methionine + Dihydroflavodoxin + [Formate C-acetyltransferase]-glycine <-> L-Methionine + 5'-Deoxyadenosine + Flavodoxin semiquinone + [Formate C-acetyltransferase]-glycin-2-yl radical  (cytosol)

195. 2-Lysophosphatidylcholine acylhydrolase (rxn05962), EC 3.1.1.5
   2 H2O + Lecithin -> 2 Carboxylic acid + 2 H+ + Glycerophosphocholine  (cytosol)

196. NADH:ubiquinone oxidoreductase (rxn06108), EC 1.6.5.3
   NADH + H+ + Q -> NAD + QH2  (cytosol)

197. 1-Haloalkane halidohydrolase (rxn06155), EC 3.8.1.5
   H2O + 1-Haloalkane <-> H+ + 1-Alcohol + Halide  (cytosol)

198. Protein-tyrosine-phosphate phosphohydrolase (rxn06182), EC 3.1.3.48
   H2O + Protein tyrosine phosphate -> Phosphate + H+ + Protein tyrosine  (cytosol)

199. rxn06285, EC 2.1.1.72
   S-Adenosyl-L-methionine + DNA adenine -> S-Adenosyl-homocysteine + H+ + DNA 6-methylaminopurine  (cytosol)

200. uroporphyrinogen methyltransferase (rxn09557), EC 2.1.1.107
   2 S-Adenosyl-L-methionine + UroporphyrinogenIII <-> 2 S-Adenosyl-homocysteine + 4 H+ + Sirohydrochlorin  (cytosol)

201. sirohydrochlorin ferrochelatase (rxn12221)
   Fe2+ + Sirohydrochlorin <-> 2 H+ + Siroheme  (cytosol)

202. tRNA-uridine uracilmutase (rxn06298), EC 5.4.99.12
   tRNA uridine -> tRNA pseudouridine  (cytosol)

203. alpha-L-fucoside fucohydrolase (rxn06328), EC 3.2.1.51
   H2O + alpha-L-Fucoside -> Alcohol + L-Fucose  (cytosol)

204. (3R)-3-Hydroxyacyl-CoA hydro-lyase (rxn06347), EC 4.2.1.17
   (R)-3-Hydroxyacyl-CoA <-> H2O + cis-2,3-Dehydroacyl-CoA  (cytosol)

205. S-Adenosyl-L-methionine:unsaturated-phospholipid methyltransferase (rxn06373), EC 2.1.1.79
   S-Adenosyl-L-methionine + Phospholipid olefinic fatty acid -> S-Adenosyl-homocysteine + H+ + Phospholipid cyclopropane fatty acid  (cytosol)

206. rxn06394, EC 3.2.1.18
   H2O + GM3 -> Neu5Ac + LacCer  (cytosol)

207. Hydrogen selenide:NADP+ oxidoreductase (rxn06418), EC 1.8.1.2
   3 NADP + 9 H+ + Selenite -> 3 H2O + 3 NADPH + Selenide  (cytosol)

208. 5,10-Methylenetetrahydrofolate:tRNA-UpsiC (rxn06459), EC 2.1.1.74
   5-10-Methylenetetrahydrofolate + FADH2 + tRNA UpsiC -> FAD + Tetrahydrofolate + tRNA TpsiC  (cytosol)

209. tRNA-guanine:queuine tRNA-ribosyltransferase (rxn06485), EC 2.4.2.29
   Base Q + tRNA guanine -> H+ + Guanine + tRNA queuine  (cytosol)

210. UDPglucose:poly(glycerol-phosphate) alpha-D-glucosyltransferase (rxn06565), EC 2.4.1.52
   UDP-glucose + (Glycerophosphate)n <-> UDP + alpha-D-Glucosylpoly(glycerol phosphate)  (cytosol)

211. S-(2-Hydroxyacyl)glutathione hydrolase (rxn06584), EC 3.1.2.6
   H2O + S-(2-Hydroxyacyl)glutathione -> GSH + 2-Hydroxy carboxylate  (cytosol)

212. Aminoacyl-tRNA aminoacylhydrolase (rxn06624), EC 3.1.1.29
   H2O + N-Substituted aminoacyl-tRNA -> H+ + tRNA + N-Substituted amino acid  (cytosol)

213. 2'-Deoxyribonucleoside diphosphate:oxidized-thioredoxin (rxn06641), EC 1.17.4.1
   trdrd + Ribonucleoside diphosphate -> H2O + 2'-Deoxyribonucleoside diphosphate + trdox  (cytosol)

214. 2'-Deoxyribonucleoside triphosphate:oxydized-thioredoxin (rxn06648), EC 1.17.4.2
   Ribonucleoside triphosphate + trdrd -> H2O + 2'-Deoxyribonucleoside triphosphate + trdox  (cytosol)

215. Digalactosyl-diacylglycerol galactohydrolase (rxn06701), EC 3.2.1.22
   H2O + DGDG -> Galactose + MGDG  (cytosol)

216. rxn06760, EC 3.2.1.18
   H2O + GD1a -> Neu5Ac + GM1  (cytosol)

217. D-Galactosyl-N-acetyl-D-galactosaminyl-(N-acetylneuraminyl)-D- (rxn06751), EC 3.2.1.23
   H2O + GM1 -> Galactose + GM2  (cytosol)

218. rxn06752, EC 3.2.1.18
   H2O + GM2 -> Neu5Ac + GA2  (cytosol)

219. Cyanoglycoside glucohydrolase (rxn06823), EC 3.2.1.21
   H2O + Cyanoglycoside -> D-Glucose + Cyanohydrin  (cytosol)

220. UDP-glucose:1,2-diacyl-3-O-(alpha-D-glucopyranosyl)-sn-glycerol (rxn06869), EC 2.4.1.208
   UDP-glucose + 1,2-Diacyl-3-O-(alpha-D-glucopyranosyl)-sn-glycerol <-> UDP + Glcalpha1->2Glcalpha1->3acyl2Gro  (cytosol)

221. rxn06889, EC 1.1.1.1
   cis-3-Chloro-2-propene-1-ol -> 2 H+ + cis-3-Chloroallyl aldehyde  (cytosol)

222. rubredoxin:superoxide oxidoreductase (rxn06958), EC 1.15.1.2
   2 H+ + O2- + Reduced rubredoxin <-> H2O2 + Oxidized rubredoxin  (cytosol)

223. rxn07056, EC 3.5.1.1, 3.5.1.2, 3.5.1.3, 3.5.1.4, 3.5.1.5, 3.5.1.6, 3.5.1.12, 3.5.1.19, 3.5.1.20, 3.5.1.29, 3.5.1.30, 3.5.1.35, 3.5.1.38, 3.5.1.42, 3.5.1.43, 3.5.1.44
   H2O + Amide -> NH3 + Carboxylic acid  (cytosol)

224. rxn07059, EC 3.5.3.5, 3.5.3.6, 3.5.3.9, 3.5.3.12, 3.5.3.13
   NH3 + Amide -> H2O + H+ + Amidines  (cytosol)

225. 3-oxoacyl-[acyl-carrier-protein] reductase (n-C12:1) (rxn07987), EC 1.1.1.100
   NADPH + H+ + 3-oxo-cis-dodec-5-enoyl-[acyl-carrier protein] -> NADP + (R)-3-hydroxy-cis-dodec-5-enoyl-[acyl-carrier protein]  (cytosol)

226. 3-oxoacyl-[acyl-carrier-protein] reductase (n-C14:1) (rxn07989), EC 1.1.1.100
   NADPH + H+ + 3-oxo-cis-myristol-7-eoyl-[acyl-carrier protein] -> NADP + (R)-3-hydroxy-cis-myristol-7-eoyl-[acyl-carrier protein]  (cytosol)

227. 3-oxoacyl-[acyl-carrier-protein] reductase (n-C16:1) (rxn07991), EC 1.1.1.100
   NADPH + H+ + 3-oxo-cis-palm-9-eoyl-[acyl-carrier protein] -> NADP + (R)-3-hydroxy-cis-palm-9-eoyl-[acyl-carrier protein]  (cytosol)

228. 3-oxoacyl-[acyl-carrier-protein] reductase (n-C18:0) (rxn07992), EC 1.1.1.100
   NADPH + H+ + 3-Oxooctadecanoyl-[acyl-carrier protein] -> NADP + R-3-Hydroxyoctadecanoyl-acyl-carrierprotein-  (cytosol)

229. 3-oxoacyl-[acyl-carrier-protein] reductase (n-C18:1) (rxn07993), EC 1.1.1.100
   NADPH + H+ + 3-oxo-cis-vacc-11-enoyl-[acyl-carrier protein] -> NADP + (R)-3-hydroxy-cis-vacc-11-enoyl-[acyl-carrier protein]  (cytosol)

230. 3-oxoacyl-[acyl-carrier-protein] reductase (n-C4:0) (rxn07994), EC 1.1.1.100
   NADPH + H+ + Acetoacetyl-ACP -> NADP + (R)-3-Hydroxyacyl-[acyl-carrier protein]  (cytosol)

231. 4-amino-2-methyl-5-phosphomethylpyrimidine synthetase (rxn08131)
   H2O + NAD + AIR -> NADH + 2 Formate + 4 H+ + 4-Amino-5-phosphomethyl-2-methylpyrimidine  (cytosol)

232. Biotin synthase (rxn08180), EC 2.8.1.6
   S-Adenosyl-L-methionine + S + Dethiobiotin -> L-Methionine + H+ + BIOT + 5'-Deoxyadenosine  (cytosol)

233. cyclopropane fatty acid synthase (Phosphatidylglycerol, n-C16:0) (rxn08207), EC 2.1.1.79
   2 S-Adenosyl-L-methionine + Phosphatidylglycerol dihexadec-9-enoyl -> 2 S-Adenosyl-homocysteine + 2 H+ + cyclopropane phosphatidylglycerol dihexadec-9,10-cyclo-anoyl  (cytosol)

234. cyclopropane fatty acid synthase (Phosphatidylglycerol, n-C18:0) (rxn08209), EC 2.1.1.79
   2 S-Adenosyl-L-methionine + Phosphatidylglycerol dioctadec-11-enoyl -> 2 S-Adenosyl-homocysteine + 2 H+ + cyclopropane phosphatidylglycerol dioctadec-11,12-cyclo-anoyl  (cytosol)

235. diacylglycerol kinase (n-C12:0) (rxn08294), EC 2.7.1.107
   ATP + 1,2-Diacyl-sn-glycerol didodecanoyl -> ADP + 1,2-didodecanoyl-sn-glycerol 3-phosphate  (cytosol)

236. diacylglycerol kinase (n-C14:0) (rxn08295), EC 2.7.1.107
   ATP + 1,2-Diacyl-sn-glycerol ditetradecanoyl -> ADP + 1,2-ditetradecanoyl-sn-glycerol 3-phosphate  (cytosol)

237. diacylglycerol kinase (n-C14:1) (rxn08296), EC 2.7.1.107
   ATP + 1,2-Diacyl-sn-glycerol ditetradec-7-enoyl -> ADP + 1,2-ditetradec-7-enoyl-sn-glycerol 3-phosphate  (cytosol)

238. diacylglycerol kinase (n-C16:0) (rxn08297), EC 2.7.1.107
   ATP + 1,2-Diacyl-sn-glycerol dihexadecanoyl -> ADP + 1,2-dihexadecanoyl-sn-glycerol 3-phosphate  (cytosol)

239. diacylglycerol kinase (n-C16:1) (rxn08298), EC 2.7.1.107
   ATP + 1,2-Diacyl-sn-glycerol dihexadec-9-enoyl -> ADP + 1,2-dihexadec-9-enoyl-sn-glycerol 3-phosphate  (cytosol)

240. diacylglycerol kinase (n-C18:0) (rxn08299), EC 2.7.1.107
   ATP + 1,2-Diacyl-sn-glycerol dioctadecanoyl -> ADP + 1,2-dioctadecanoyl-sn-glycerol 3-phosphate  (cytosol)

241. diacylglycerol kinase (n-C18:1) (rxn08300), EC 2.7.1.107
   ATP + 1,2-Diacyl-sn-glycerol dioctadec-11-enoyl -> ADP + 1,2-dioctadec-11-enoyl-sn-glycerol 3-phosphate  (cytosol)

242. 3-hydroxyacyl-CoA dehydratase (3-hydroxyoctadecanoyl-CoA) (rxn08413), EC 4.2.1.17
   H2O + (2E)-Octadecenoyl-CoA -> (S)-3-Hydroxyoctadecanoyl-CoA  (cytosol)

243. fatty-acid-CoA ligase (decanoate transport via vectoral Co-A coupling) (rxn08448), EC 6.2.1.3
   ATP + CoA + H+ + Decanoate -> PPi + AMP + Decanoyl-CoA  (cytosol)

244. fatty-acid-CoA ligase (hexanoate transport via vectoral Co-A coupling) (rxn08456), EC 6.2.1.3
   ATP + CoA + H+ + Hexanoate -> PPi + AMP + Hexanoyl-CoA  (cytosol)

245. fatty-acid-CoA ligase (octanoate transport via vectoral Co-A coupling) (rxn08457), EC 6.2.1.3
   ATP + CoA + H+ + octanoate -> PPi + AMP + Octanoyl-CoA  (cytosol)

246. Glycerophosphodiester phosphodiesterase (Glycerophosphoserine) (rxn08668), EC 3.1.4.46
   H2O + Glycerophosphoserine -> L-Serine + Glycerol-3-phosphate  (cytosol)

247. heptosyltransferase IV (LPS core synthesis) (rxn08713), EC 2.4.1.56
   ADP-L-glycero-D-manno-heptose + glucosyl-glucosyl-galactosyl-glucosyl-inner core oligosaccharide lipid A <-> ADP + core oligosaccharide lipid A  (cytosol)

248. Lysophospholipase L1 (2-acylglycerophosphoethanolamine, n-C12:0) (periplasm) (rxn08803), EC 3.1.1.5
   H2O + 1-Acyl-sn-glycero-3-phosphoethanolamine dodecanoyl -> H+ + Glycerophosphoethanolamine + ddca  (cytosol)

249. Lysophospholipase L1 (2-acylglycerophosphoethanolamine, n-C14:0) (periplasm) (rxn08804), EC 3.1.1.5
   H2O + 1-Acyl-sn-glycero-3-phosphoethanolamine tetradecanoyl -> H+ + Glycerophosphoethanolamine + Myristic acid  (cytosol)

250. Lysophospholipase L1 (2-acylglycerophosphoethanolamine, n-C14:1) (periplasm) (rxn08805), EC 3.1.1.5
   H2O + 1-Acyl-sn-glycero-3-phosphoethanolamine tetradec-7-enoyl -> H+ + Glycerophosphoethanolamine + tetradecenoate  (cytosol)

251. Lysophospholipase L1 (2-acylglycerophosphoethanolamine, n-C16:0) (periplasm) (rxn08806), EC 3.1.1.5
   H2O + 1-Acyl-sn-glycero-3-phosphoethanolamine hexadecanoyl -> H+ + Palmitate + Glycerophosphoethanolamine  (cytosol)

252. Lysophospholipase L1 (2-acylglycerophosphoethanolamine, n-C16:1) (periplasm) (rxn08807), EC 3.1.1.5
   H2O + 1-Acyl-sn-glycero-3-phosphoethanolamine hexadec-9-enoyl -> H+ + Glycerophosphoethanolamine + hexadecenoate  (cytosol)

253. Lysophospholipase L1 (2-acylglycerophosphoethanolamine, n-C18:0) (periplasm) (rxn08808), EC 3.1.1.5
   H2O + H+ + L-2-Lysophosphatidylethanolamine -> Glycerophosphoethanolamine + ocdca  (cytosol)

254. Lysophospholipase L1 (2-acylglycerophosphoethanolamine, n-C18:1) (periplasm) (rxn08809), EC 3.1.1.5
   H2O + L-2-Lysophosphatidylethanolamine -> H+ + Glycerophosphoethanolamine + octadecenoate  (cytosol)

255. Lysophospholipase L1 (2-acylglycerophosphoglycerol, n-C12:0) (periplasm) (rxn08810), EC 3.1.1.5
   H2O + 1-Acyl-sn-glycero-3-phosphoglycerol dodecanoyl -> H+ + ddca + Glycerophosphoglycerol  (cytosol)

256. Glycerophosphodiester phosphodiesterase (Glycerophosphoglycerol) (rxn08669), EC 3.1.4.46
   H2O + Glycerophosphoglycerol -> Glycerol-3-phosphate + Glycerol  (cytosol)

257. Lysophospholipase L1 (2-acylglycerophosphoglycerol, n-C14:0) (periplasm) (rxn08811), EC 3.1.1.5
   H2O + 1-Acyl-sn-glycero-3-phosphoglycerol tetradecanoyl -> H+ + Glycerophosphoglycerol + Myristic acid  (cytosol)

258. Lysophospholipase L1 (2-acylglycerophosphoglycerol, n-C14:1) (periplasm) (rxn08812), EC 3.1.1.5
   H2O + 1-Acyl-sn-glycero-3-phosphoglycerol tetradec-7-enoyl -> H+ + Glycerophosphoglycerol + tetradecenoate  (cytosol)

259. Lysophospholipase L1 (2-acylglycerophosphoglycerol, n-C16:0) (periplasm) (rxn08813), EC 3.1.1.5
   H2O + 1-Acyl-sn-glycero-3-phosphoglycerol hexadecanoyl -> H+ + Palmitate + Glycerophosphoglycerol  (cytosol)

260. Lysophospholipase L1 (2-acylglycerophosphoglycerol, n-C16:1) (periplasm) (rxn08814), EC 3.1.1.5
   H2O + 1-Acyl-sn-glycero-3-phosphoglycerol hexadec-9-enoyl -> H+ + Glycerophosphoglycerol + hexadecenoate  (cytosol)

261. Lysophospholipase L1 (2-acylglycerophosphoglycerol, n-C18:0) (periplasm) (rxn08815), EC 3.1.1.5
   H2O + 1-Acyl-sn-glycero-3-phosphoglycerol octadecanoyl -> H+ + ocdca + Glycerophosphoglycerol  (cytosol)

262. Lysophospholipase L1 (2-acylglycerophosphoglycerol, n-C18:1) (periplasm) (rxn08816), EC 3.1.1.5
   H2O + 1-Acyl-sn-glycero-3-phosphoglycerol octadec-11-enoyl -> H+ + Glycerophosphoglycerol + octadecenoate  (cytosol)

263. Lysophospholipase L2 (2-acylglycerophosphotidate, n-C12:0) (rxn08817), EC 3.1.1.5
   H2O + 2-dodecanoyl-sn-glycerol 3-phosphate -> H+ + Glycerol-3-phosphate + ddca  (cytosol)

264. Lysophospholipase L2 (2-acylglycerophosphotidate, n-C14:0) (rxn08818), EC 3.1.1.5
   H2O + 2-tetradecanoyl-sn-glycerol 3-phosphate -> H+ + Glycerol-3-phosphate + Myristic acid  (cytosol)

265. Lysophospholipase L2 (2-acylglycerophosphotidate, n-C14:1) (rxn08819), EC 3.1.1.5
   H2O + 2-tetradec-7-enoyl-sn-glycerol 3-phosphate -> H+ + Glycerol-3-phosphate + tetradecenoate  (cytosol)

266. Lysophospholipase L2 (2-acylglycerophosphotidate, n-C16:0) (rxn08820), EC 3.1.1.5
   H2O + 2-hexadecanoyl-sn-glycerol 3-phosphate -> H+ + Glycerol-3-phosphate + Palmitate  (cytosol)

267. Lysophospholipase L2 (2-acylglycerophosphotidate, n-C16:1) (rxn08821), EC 3.1.1.5
   H2O + 2-hexadec-9-enoyl-sn-glycerol 3-phosphate -> H+ + Glycerol-3-phosphate + hexadecenoate  (cytosol)

268. Lysophospholipase L2 (2-acylglycerophosphotidate, n-C18:0) (rxn08822), EC 3.1.1.5
   H2O + 2-octadecanoyl-sn-glycerol 3-phosphate -> H+ + Glycerol-3-phosphate + ocdca  (cytosol)

269. Lysophospholipase L2 (2-acylglycerophosphotidate, n-C18:1) (rxn08823), EC 3.1.1.5
   H2O + 2-octadec-11-enoyl-sn-glycerol 3-phosphate -> H+ + Glycerol-3-phosphate + octadecenoate  (cytosol)

270. Lysophospholipase L2 (2-acylglycerophosphoethanolamine, n-C12:0) (rxn08838), EC 3.1.1.5
   H2O + 2-Acyl-sn-glycero-3-phosphoethanolamine dodecanoyl -> H+ + Glycerophosphoethanolamine + ddca  (cytosol)

271. Lysophospholipase L2 (2-acylglycerophosphoethanolamine, n-C14:0) (rxn08839), EC 3.1.1.5
   H2O + 2-Acyl-sn-glycero-3-phosphoethanolamine tetradecanoyl -> H+ + Glycerophosphoethanolamine + Myristic acid  (cytosol)

272. Lysophospholipase L2 (2-acylglycerophosphoethanolamine, n-C14:1) (rxn08840), EC 3.1.1.5
   H2O + 2-Acyl-sn-glycero-3-phosphoethanolamine tetradec-7-enoyl -> H+ + Glycerophosphoethanolamine + tetradecenoate  (cytosol)

273. Lysophospholipase L2 (2-acylglycerophosphoethanolamine, n-C16:0) (rxn08841), EC 3.1.1.5
   H2O + 2-Acyl-sn-glycero-3-phosphoethanolamine (n-C16:0) -> H+ + Palmitate + Glycerophosphoethanolamine  (cytosol)

274. Lysophospholipase L2 (2-acylglycerophosphoethanolamine, n-C16:1) (rxn08842), EC 3.1.1.5
   H2O + 2-Acyl-sn-glycero-3-phosphoethanolamine hexadec-9-enoyl -> H+ + Glycerophosphoethanolamine + hexadecenoate  (cytosol)

275. Lysophospholipase L2 (2-acylglycerophosphoethanolamine, n-C18:0) (rxn08843), EC 3.1.1.5
   H2O + 2-Acyl-sn-glycero-3-phosphoethanolamine (n-C18:0) -> H+ + Glycerophosphoethanolamine + ocdca  (cytosol)

276. Lysophospholipase L2 (2-acylglycerophosphoethanolamine, n-C18:1) (rxn08844), EC 3.1.1.5
   H2O + 2-Acyl-sn-glycero-3-phosphoethanolamine octadec-11-enoyl -> H+ + Glycerophosphoethanolamine + octadecenoate  (cytosol)

277. Lysophospholipase L2 (2-acylglycerophosphoglycerol, n-C12:0) (rxn08845), EC 3.1.1.5
   H2O + 2-Acyl-sn-glycero-3-phosphoglycerol dodecanoyl -> H+ + ddca + Glycerophosphoglycerol  (cytosol)

278. Lysophospholipase L2 (2-acylglycerophosphoglycerol, n-C14:0) (rxn08846), EC 3.1.1.5
   H2O + 2-Acyl-sn-glycero-3-phosphoglycerol tetradecanoyl -> H+ + Glycerophosphoglycerol + Myristic acid  (cytosol)

279. Lysophospholipase L2 (2-acylglycerophosphoglycerol, n-C14:1) (rxn08847), EC 3.1.1.5
   H2O + 2-Acyl-sn-glycero-3-phosphoglycerol tetradec-7-enoyl -> H+ + Glycerophosphoglycerol + tetradecenoate  (cytosol)

280. Lysophospholipase L2 (2-acylglycerophosphoglycerol, n-C16:0) (rxn08848), EC 3.1.1.5
   H2O + 2-Acyl-sn-glycero-3-phosphoglycerol hexadecanoyl -> H+ + Palmitate + Glycerophosphoglycerol  (cytosol)

281. Lysophospholipase L2 (2-acylglycerophosphoglycerol, n-C16:1) (rxn08849), EC 3.1.1.5
   H2O + 2-Acyl-sn-glycero-3-phosphoglycerol hexadec-9-enoyl -> H+ + Glycerophosphoglycerol + hexadecenoate  (cytosol)

282. Lysophospholipase L2 (2-acylglycerophosphoglycerol, n-C18:0) (rxn08850), EC 3.1.1.5
   H2O + 2-Acyl-sn-glycero-3-phosphoglycerol octadecanoyl -> H+ + ocdca + Glycerophosphoglycerol  (cytosol)

283. Lysophospholipase L2 (2-acylglycerophosphoglycerol, n-C18:1) (rxn08851), EC 3.1.1.5
   H2O + 2-Acyl-sn-glycero-3-phosphoglycerol octadec-11-enoyl -> H+ + Glycerophosphoglycerol + octadecenoate  (cytosol)

284. Lysyl-tRNA synthetase (rxn08857), EC 6.1.1.6
   ATP + L-Lysine + H+ + tRNA(Lys) -> PPi + AMP + L-Lysine-tRNA (Lys)  (cytosol)

285. murein L,D-carboxypeptidase (murein5px4p) (periplasm) (rxn08926), EC 3.4.17.13
   H2O + two disacharide linked murein units, pentapeptide crosslinked tetrapeptide (A2pm->D-ala) (middle of chain) <-> Ala-Ala + two disacharide linked murein units, tripeptide crosslinked tetrapeptide (A2pm->D-ala) (middle of chain)  (cytosol)

286. murein L,D-carboxypeptidase (murein5p5p) (periplasm) (rxn08928), EC 3.4.17.13
   H2O + two linked disacharide pentapeptide murein units (uncrosslinked, middle of chain) <-> Ala-Ala + two linked disacharide pentapeptide and tripeptide murein units (uncrosslinked, middle of chain)  (cytosol)

287. 5'-nucleotidase (dIMP) (rxn09010), EC 3.1.3.5
   H2O + dIMP -> Phosphate + H+ + Deoxyinosine  (cytosol)

288. Nucleoside triphosphate tripolyhydrolase (rxn09016), EC 3.1.5.1
   H2O + GTP -> H+ + Guanosine + Triphosphate  (cytosol)

289. Phosphatidylserine decarboxylase (n-C12:0) (rxn09197), EC 4.1.1.65
   2 H+ + phosphatidylserine didodecanoyl <-> CO2 + phosphatidylethanolamine didodecanoyl  (cytosol)

290. Phosphatidylserine decarboxylase (n-C14:0) (rxn09198), EC 4.1.1.65
   2 H+ + phosphatidylserine ditetradecanoyl <-> CO2 + phosphatidylethanolamine ditetradecanoyl  (cytosol)

291. Phosphatidylserine decarboxylase (n-C14:1) (rxn09199), EC 4.1.1.65
   2 H+ + phosphatidylserine ditetradec-7-enoyl <-> CO2 + phosphatidylethanolamine ditetradec-7-enoyl  (cytosol)

292. Phosphatidylserine decarboxylase (n-C16:0) (rxn09200), EC 4.1.1.65
   2 H+ + phosphatidylserine dihexadecanoyl <-> CO2 + phosphatidylethanolamine dihexadecanoyl  (cytosol)

293. Phosphatidylserine decarboxylase (n-C16:1) (rxn09201), EC 4.1.1.65
   2 H+ + phosphatidylserine dihexadec-9-enoyl <-> CO2 + phosphatidylethanolamine dihexadec-9enoyl  (cytosol)

294. cyclopropane fatty acid synthase (Phosphatidylethanolamine, n-C16:0) (rxn08206), EC 2.1.1.79
   2 S-Adenosyl-L-methionine + phosphatidylethanolamine dihexadec-9enoyl -> 2 S-Adenosyl-homocysteine + 3 H+ + cyclopropane phosphatidylethanolamine dihexadec-9,10-cyclo-anoyl  (cytosol)

295. Phosphatidylserine decarboxylase (n-C18:0) (rxn09202), EC 4.1.1.65
   2 H+ + phosphatidylserine dioctadecanoyl <-> CO2 + phosphatidylethanolamine dioctadecanoyl  (cytosol)

296. Phosphatidylserine decarboxylase (n-C18:1) (rxn09203), EC 4.1.1.65
   2 H+ + phosphatidylserine dioctadec-11-enoyl <-> CO2 + phosphatidylethanolamine dioctadec-11-enoyl  (cytosol)

297. cyclopropane fatty acid synthase (Phosphatidylethanolamine, n-C18:0) (rxn08208), EC 2.1.1.79
   2 S-Adenosyl-L-methionine + phosphatidylethanolamine dioctadec-11-enoyl -> 2 S-Adenosyl-homocysteine + 3 H+ + cyclopropane phosphatidylethanolamine dioctadec-11,12-cyclo-anoyl  (cytosol)

298. UDP-N-acetyl-D-glucosamine pyrophosphohydrolase (periplasm) (rxn09341), EC 3.6.1.45
   H2O + UDP-N-acetylglucosamine -> UMP + N-Acetyl-D-glucosamine1-phosphate  (cytosol)

299. UDPgalactose pyrophosphohydrolase (rxn09348), EC 3.6.1.45
   H2O + UDP-galactose -> UMP + D-Galactose 1-phosphate  (cytosol)

300. UDP-D-glucuronate pyrophosphohydrolase (periplasm) (rxn09355), EC 3.6.1.45
   H2O + UDPglucuronate -> UMP + D-Glucuronate 1-phosphate  (cytosol)

301. L-sorbitol dehydrogenase (L-sorbose-producing) (rxn09395), EC 1.1.1.14
   NADH + H+ + L-Sorbose -> NAD + D-Gulitol  (cytosol)

302. 1,4-alpha-glucan branching enzyme (rxn09399), EC 2.4.1.18
   Amylose <-> Glycogen  (cytosol)

303. cpd00155 phosphorylase (rxn05740), EC 2.4.1.1
   Phosphate + H+ + Glycogen <-> Glucose-1-phosphate + glycogen(n-1)  (cytosol)

304. glycogen phosphorylase (rxn10363), EC 2.4.1.1
   Phosphate + H+ + branching glycogen <-> Glucose-1-phosphate + glycogen(n-1)branch  (cytosol)

305. glycogen synthase (ADPGlc) (rxn08615), EC 2.4.1.21
   ADPglucose + glycogen(n-1) <-> ADP + Glycogen  (cytosol)

306. 1,4-alpha-glucan branching enzyme (glycogen -> bglycogen) (rxn08605), EC 2.4.1.18
   Glycogen <-> branching glycogen  (cytosol)

307. glycogen synthase (UDPGlc) (rxn09398), EC 2.4.1.11
   UDP-glucose + glycogen(n-1) <-> UDP + Glycogen  (cytosol)

308. fatty-acid--CoA ligase (n-C26:0), peroxisomal (rxn09445), EC 6.2.1.3
   ATP + CoA + H+ + hexacosanoate -> PPi + AMP + Hexacosanoyl-CoA  (cytosol)

309. fatty-acid--CoA ligase (n-C24:0), peroxisomal (rxn09446), EC 6.2.1.3
   ATP + CoA + H+ + tetracosanoate -> PPi + AMP + Lignoceroyl-CoA  (cytosol)

310. fatty-acid--CoA ligase (octadecynoate) (rxn09447), EC 6.2.1.3
   ATP + CoA + H+ + octadecynoate -> PPi + AMP + Octadecynoyl-CoA  (cytosol)

311. 3-hydroxyacyl-CoA dehydratase (3-hydroxyhexacosyl-CoA), peroxisomal (rxn09473), EC 4.2.1.17
   H2O + trans-Hexacos-2-enoyl-CoA <-> (S)-3-Hydroxyhexacosyl-CoA  (cytosol)

312. biotin synthase (rxn09531), EC 2.8.1.6
   S + Dethiobiotin -> 2 H+ + BIOT  (cytosol)

313. cytosine 5-methyltransferase (rxn09888), EC 2.1.1.37
   S-Adenosyl-L-methionine + Cytosine -> S-Adenosyl-homocysteine + H+ + 5-Methylcytosine  (cytosol)

314. alpha-amylase (rxn09952), EC 3.2.1.1
   Starch <-> Dextrin  (cytosol)

315. fatty-acid--CoA ligase (Iso-C16:1) (rxn10019), EC 6.2.1.3
   ATP + CoA + Fatty acid (Iso-C16:1) -> PPi + AMP + Iso-C16:1 CoA  (cytosol)

316. fatty-acid--CoA ligase (anteiso-C17:1) (rxn10020), EC 6.2.1.3
   ATP + CoA + Fatty acid (Anteiso-C17:1) -> PPi + AMP + Anteiso-C17:1 CoA  (cytosol)

317. fatty-acid--CoA ligase (Iso-C17:1) (rxn10021), EC 6.2.1.3
   ATP + CoA + Fatty acid (Iso-C17:1) -> PPi + AMP + Iso-C17:1 CoA  (cytosol)

318. dCMP deaminase (CMP) (rxn10054), EC 3.5.4.12
   H2O + CMP + H+ -> NH3 + UMP  (cytosol)

319. NAD kinase (GTP) (rxn10056), EC 2.7.1.23
   NAD + GTP -> NADP + GDP  (cytosol)

320. NAD kinase (dGTP) (rxn10058), EC 2.7.1.23
   NAD + dGTP -> NADP + dGDP  (cytosol)

321. NAD kinase (dTTP) (rxn10060), EC 2.7.1.23
   NAD + TTP -> NADP + dTDP  (cytosol)

322. Phosphatidylserine decarboxylase (Ecoli) (rxn10110), EC 4.1.1.65
   H+ + phosphatidylserine (Ecoli) -> CO2 + Phosphatidylethanolamine (Ecoli)  (cytosol)

323. CDP-glycerol:poly(glycerophosphate) glycerophosphotransferase (rxn10192), EC 2.7.8.12
   45 CDPglycerol + N-Acetyl-beta-D-mannosaminyl-1,4-N-acetyl-D- glucosaminyldiphosphoundecaprenol -> 45 CMP + Prenol-45n teichoic acid  (cytosol)

324. Poly(glycerol-phosphate) alpha-glucosyltransferase (rxn10193), EC 2.4.1.52
   45 UDP-glucose + Prenol-45n teichoic acid -> 45 UDP + Prenol-45n teichoic acid-glucose substituted  (cytosol)

325. isoheptadecanoyl-phosphatidylserine decarboxylase (rxn10232), EC 4.1.1.65
   CO2 + Diisoheptadecanoylphosphatidylethanolamine -> 2 H+ + Diisoheptadecanoylphosphatidylserine  (cytosol)

326. anteisoheptadecanoyl-phosphatidylserine decarboxylase (rxn10233), EC 4.1.1.65
   CO2 + Dianteisoheptadecanoylphosphatidylethanolamine -> 2 H+ + Dianteisoheptadecanoylphosphatidylserine  (cytosol)

327. isotetradecanoyl-phosphatidylserine decarboxylase (rxn10234), EC 4.1.1.65
   CO2 + Diisotetradecanoylphosphatidylethanolamine -> 2 H+ + Diisotetradecanoylphosphatidylserine  (cytosol)

328. isopentadecanoyl-phosphatidylserine decarboxylase (rxn10235), EC 4.1.1.65
   CO2 + Diisopentadecanoylphosphatidylethanolamine -> 2 H+ + Diisopentadecanoylphosphatidylserine  (cytosol)

329. anteisopentadecanoyl-phosphatidylserine decarboxylase (rxn10236), EC 4.1.1.65
   CO2 + Dianteisopentadecanoylphosphatidylethanolamine -> 2 H+ + Dianteisopentadecanoylphosphatidylserine  (cytosol)

330. isohexadecanoyl-phosphatidylserine decarboxylase (rxn10237), EC 4.1.1.65
   CO2 + Diisohexadecanoylphosphatidylethanolamine -> 2 H+ + Diisohexadecanoylphosphatidylserine  (cytosol)

331. isoheptadecanoyl-Diacylglycerol kinase (rxn10253), EC 2.7.1.107
   ATP + 1,2-Diisoheptadecanoyl-sn-glycerol -> ADP + 1,2-diisoheptadecanoyl-sn-glycerol 3-phosphate  (cytosol)

332. anteisoheptadecanoyl-Diacylglycerol kinase (rxn10254), EC 2.7.1.107
   ATP + 1,2-Dianteisoheptadecanoyl-sn-glycerol -> ADP + 1,2-dianteisoheptadecanoyl-sn-glycerol 3-phosphate  (cytosol)

333. isotetradecanoyl-Diacylglycerol kinase (rxn10255), EC 2.7.1.107
   ATP + 1,2-Diisotetradecanoyl-sn-glycerol -> ADP + 1,2-diisotetradecanoyl-sn-glycerol 3-phosphate  (cytosol)

334. isopentadecanoyl-Diacylglycerol kinase (rxn10256), EC 2.7.1.107
   ATP + 1,2-Diisopentadecanoyl-sn-glycerol -> ADP + 1,2-diisopentadecanoyl-sn-glycerol 3-phosphate  (cytosol)

335. anteisopentadecanoyl-Diacylglycerol kinase (rxn10257), EC 2.7.1.107
   ATP + 1,2-Dianteisopentadecanoyl-sn-glycerol -> ADP + 1,2-dianteisopentadecanoyl-sn-glycerol 3-phosphate  (cytosol)

336. isohexadecanoyl-Diacylglycerol kinase (rxn10258), EC 2.7.1.107
   ATP + 1,2-Diisohexadecanoyl-sn-glycerol -> ADP + 1,2-diisohexadecanoyl-sn-glycerol 3-phosphate  (cytosol)

337. palmitoyl-lipoteichoic acid synthesis (n=24), linked, unsubstituted (rxn10289), EC 2.7.8.12
   24 CDPglycerol + Diglucosyl-1,2 dipalmitoylglycerol -> 24 CMP + Palmitoyllipoteichoic acid (n=24), linked, unsubstituted  (cytosol)

338. palmitoyl-lipoteichoic acid synthesis (n=24), linked, glucose substituted (rxn10298), EC 2.4.1.52
   24 UDP-glucose + Palmitoyllipoteichoic acid (n=24), linked, unsubstituted -> 24 UDP + Palmitoyllipoteichoic acid (n=24), linked, glucose substituted  (cytosol)

339. myristoyl-lipoteichoic acid synthesis (n=24), linked, unsubstituted (rxn10290), EC 2.7.8.12
   24 CDPglycerol + Diglucosyl-1,2 dimyristoylglycerol -> 24 CMP + Myristoyllipoteichoic acid (n=24), linked, unsubstituted  (cytosol)

340. myristoyl-lipoteichoic acid synthesis (n=24), linked, glucose substituted (rxn10299), EC 2.4.1.52
   24 UDP-glucose + Myristoyllipoteichoic acid (n=24), linked, unsubstituted -> 24 UDP + Myristoyllipoteichoic acid (n=24), linked, glucose substituted  (cytosol)

341. stearoyl-lipoteichoic acid synthesis (n=24), linked, unsubstituted (rxn10291), EC 2.7.8.12
   24 CDPglycerol + Diglucosyl-1,2 distearoylglycerol -> 24 CMP + Stearoyllipoteichoic acid (n=24), linked, unsubstituted  (cytosol)

342. stearoyl-lipoteichoic acid synthesis (n=24), linked, glucose substituted (rxn10300), EC 2.4.1.52
   24 UDP-glucose + Stearoyllipoteichoic acid (n=24), linked, unsubstituted -> 24 UDP + Stearoyllipoteichoic acid (n=24), linked, glucose substituted  (cytosol)

343. isoheptadecanoyl-lipoteichoic acid synthesis (n=24), linked, unsubstituted (rxn10292), EC 2.7.8.12
   24 CDPglycerol + Diglucosyl-1,2 diisoheptadecanoylglycerol -> 24 CMP + Isoheptadecanoyllipoteichoic acid (n=24), linked, unsubstituted  (cytosol)

344. isoheptadecanoyl-lipoteichoic acid synthesis (n=24), linked, glucose substituted (rxn10301), EC 2.4.1.52
   24 UDP-glucose + Isoheptadecanoyllipoteichoic acid (n=24), linked, unsubstituted -> 24 UDP + Isoheptadecanoyllipoteichoic acid (n=24), linked, glucose substituted  (cytosol)

345. anteisoheptadecanoyl-lipoteichoic acid synthesis (n=24), linked, unsubstituted (rxn10293), EC 2.7.8.12
   24 CDPglycerol + Diglucosyl-1,2 dianteisoheptadecanoylglycerol -> 24 CMP + Anteisoheptadecanoyllipoteichoic acid (n=24), linked, unsubstituted  (cytosol)

346. anteisoheptadecanoyl-lipoteichoic acid synthesis (n=24), linked, glucose substituted (rxn10302), EC 2.4.1.52
   24 UDP-glucose + Anteisoheptadecanoyllipoteichoic acid (n=24), linked, unsubstituted -> 24 UDP + Anteisoheptadecanoyllipoteichoic acid (n=24), linked, glucose substituted  (cytosol)

347. isotetradecanoyl-lipoteichoic acid synthesis (n=24), linked, unsubstituted (rxn10294), EC 2.7.8.12
   24 CDPglycerol + Diglucosyl-1,2 diisotetradecanoylglycerol -> 24 CMP + Isotetradecanoyllipoteichoic acid (n=24), linked, unsubstituted  (cytosol)

348. isotetradecanoyl-lipoteichoic acid synthesis (n=24), linked, glucose substituted (rxn10303), EC 2.4.1.52
   24 UDP-glucose + Isotetradecanoyllipoteichoic acid (n=24), linked, unsubstituted -> 24 UDP + Isotetradecanoyllipoteichoic acid (n=24), linked, glucose substituted  (cytosol)

349. isopentadecanoyl-lipoteichoic acid synthesis (n=24), linked, unsubstituted (rxn10295), EC 2.7.8.12
   24 CDPglycerol + Diglucosyl-1,2 diisopentadecanoylglycerol -> 24 CMP + Isopentadecanoyllipoteichoic acid (n=24), linked, unsubstituted  (cytosol)

350. isopentadecanoyl-lipoteichoic acid synthesis (n=24), linked, glucose substituted (rxn10304), EC 2.4.1.52
   24 UDP-glucose + Isopentadecanoyllipoteichoic acid (n=24), linked, unsubstituted -> 24 UDP + Isopentadecanoyllipoteichoic acid (n=24), linked, glucose substituted  (cytosol)

351. anteisopentadecanoyl-lipoteichoic acid synthesis (n=24), linked, unsubstituted (rxn10296), EC 2.7.8.12
   24 CDPglycerol + Diglucosyl-1,2 dianteisopentadecanoylglycerol -> 24 CMP + Anteisopentadecanoyllipoteichoic acid (n=24), linked, unsubstituted  (cytosol)

352. anteisopentadecanoyl-lipoteichoic acid synthesis (n=24), linked, glucose substituted (rxn10305), EC 2.4.1.52
   24 UDP-glucose + Anteisopentadecanoyllipoteichoic acid (n=24), linked, unsubstituted -> 24 UDP + Anteisopentadecanoyllipoteichoic acid (n=24), linked, glucose substituted  (cytosol)

353. isohexadecanoyl-lipoteichoic acid synthesis (n=24), linked, unsubstituted (rxn10297), EC 2.7.8.12
   24 CDPglycerol + Diglucosyl-1,2 diisohexadecanoylglycerol -> 24 CMP + Isohexadecanoyllipoteichoic acid (n=24), linked, unsubstituted  (cytosol)

354. isohexadecanoyl-lipoteichoic acid synthesis (n=24), linked, glucose substituted (rxn10306), EC 2.4.1.52
   24 UDP-glucose + Isohexadecanoyllipoteichoic acid (n=24), linked, unsubstituted -> 24 UDP + Isohexadecanoyllipoteichoic acid (n=24), linked, glucose substituted  (cytosol)

355. fatty-acid--CoA ligase (Iso-C14:0) (rxn10404), EC 6.2.1.3
   ATP + CoA + H+ + fa1 -> PPi + AMP + Iso-C14:0 CoA  (cytosol)

356. fatty-acid--CoA ligase (anteiso-C15:0) (rxn10405), EC 6.2.1.3
   ATP + CoA + H+ + fa4 -> PPi + AMP + Anteiso-C15:0 CoA  (cytosol)

357. fatty-acid--CoA ligase (Iso-C15:0) (rxn10406), EC 6.2.1.3
   ATP + CoA + H+ + fa3 -> PPi + AMP + Iso-C15:0 CoA  (cytosol)

358. fatty-acid--CoA ligase (Iso-C16:0) (rxn10407), EC 6.2.1.3
   ATP + CoA + H+ + fa6 -> PPi + AMP + Iso-C16:0 CoA  (cytosol)

359. fatty-acid--CoA ligase (anteiso-C17:0) (rxn10408), EC 6.2.1.3
   ATP + CoA + H+ + fa12 -> PPi + AMP + Anteiso-C17:0 CoA  (cytosol)

360. fatty-acid--CoA ligase (Iso-C17:0) (rxn10409), EC 6.2.1.3
   ATP + CoA + H+ + fa11 -> PPi + AMP + Iso-C17:0 CoA  (cytosol)

361. Ferrochelatase (rxn10790)
   Protoporphyrin + Iron(II) mycobactin T <-> Heme + 2 H+ + mycobactin T  (cytosol)

362. ferrochelatase (rxn12218)
   Fe2+ + Protoporphyrin <-> Heme + 2 H+  (cytosol)

363. Mycobactin Fe transfer (rxn10798)
   Iron(II) mycobactin T <-> Fe2+ + mycobactin T  (cytosol)

364. S-Adenosyl-L-methionine:tRNA (guanine-N1-)-methyltransferase (rxn11548), EC 2.1.1.31
   S-Adenosyl-L-methionine + tRNA guanine -> S-Adenosyl-homocysteine + H+ + tRNA containing N1-methylguanine  (cytosol)

365. S-Adenosyl-L-methionine:tRNA (guanine-N7-)-methyltransferase (rxn11550), EC 2.1.1.33
   S-Adenosyl-L-methionine + tRNA guanine -> S-Adenosyl-homocysteine + tRNA containing N7-methylguanine  (cytosol)

366. rxn11732, EC 1.1.1.95
   NADH + 2-Oxoglutarate + H+ -> NAD + 2-Hydroxyglutarate  (cytosol)

367. adenine phosphoribosyltransferase (rxn12778), EC 2.4.2.7
   PPi + AICAR <-> PRPP + C04051  (cytosol)

368. 3-Hydroxybutyryl-CoA-hydratase (rxn13420)
   H2O + Crotonyl-CoA <-> 3-Hydroxybutyryl-CoA  (cytosol)

369. 3-Hydroxybutyryl-CoA-reductase (rxn13421)
   NAD + 3-Hydroxybutyryl-CoA <-> NADH + H+ + Acetoacetyl-CoA  (cytosol)

370. ferredoxin-NADP reductase (rxn13705), EC 1.18.1.2
   NADP + H+ + ferrodoxin (reduced form 4:2) <-> NADPH + ferrodoxin (oxidized form 4:2)  (cytosol)

371. Peptidoglycan subunit synthesis (rxn13936)
   2 Undecaprenyl-diphospho-N-acetylmuramoyl--N-acetylglucosamine-L-ala-D-glu-meso-2-6-diaminopimeloyl-D-ala-D-ala -> 2 H+ + 2 Bactoprenyl diphosphate + two linked disacharide pentapeptide murein units (uncrosslinked, middle of chain)  (cytosol)

372. [enzyme]-S-sulfanylcysteine:tRNA-uridine sulfurtransferase(ATP-hydrolysing) (rxn14132), EC 2.8.1.4
   ATP + tRNA uridine + C15812 <-> PPi + AMP + C15811 + tRNA containing s2U  (cytosol)

373. indolepyruvate ferredoxin oxidoreductase (hydroxyphenylpyvurate) (rxn10563)
   CoA + p-hydroxyphenylpyruvate + 2 ferredoxin (oxidized) 2[4Fe-4S] <-> CO2 + H+ + 4-Hydroxyphenylacetyl-CoA + 2 ferredoxin (reduced) 2[4Fe-4S]  (cytosol)

374. Ech Hydrogenase (rxn13768)
   ferredoxin (reduced) 2[4Fe-4S] <-> ferredoxin (oxidized) 2[4Fe-4S]  (cytosol)